Transport, Outer Membrane Porin in Clostridium josui JCM 17888
Subsystem of EMBL GEMs Clostridium josui JCM 17888, a genome-scale metabolic model of Clostridium josui JCM 17888. It holds 64 reactions and 1 gene.
The model file names no subsystems; reactions are grouped by the subsystem or pathway that their identifiers have in BiGG, VMH, KEGG or MetaCyc, so a group may be only a fragment of its pathway.

1. (S)-Propane-1,2-diol transport via diffusion (extracellular to periplasm)
   (S)-Propane-1,2-diol [extracellular space] <=> (S)-Propane-1,2-diol [periplasm]

2. LalaDgluMdap (tripeptide) transport via diffusion (extracellular to periplasm)
   L-alanine-D-glutamate-meso-2,6-diaminoheptanedioate [extracellular space] <=> L-alanine-D-glutamate-meso-2,6-diaminoheptanedioate [periplasm]

3. Acetate transport via diffusion (extracellular to periplasm)
   Acetate [extracellular space] <=> Acetate [periplasm]
   Genes: WP_024832950.1

4. Adenine transport via diffusion (extracellular to periplasm)
   Adenine [extracellular space] <=> Adenine [periplasm]

5. GlcNAc-anhMurNAc transport via diffusion (extracellular to periplasm)
   N-Acetyl-D-glucosamine(anhydrous)N-Acetylmuramic acid [extracellular space] <=> N-Acetyl-D-glucosamine(anhydrous)N-Acetylmuramic acid [periplasm]

6. L-arginine transport via diffusion (extracellular to periplasm)
   L-Arginine [extracellular space] <=> L-Arginine [periplasm]

7. Arsenite transport via diffusion (extracellular to periplasm)
   Arsenite [extracellular space] <=> Arsenite [periplasm]

8. Butanesulfonate transport via diffusion (extracellular to periplasm)
   Butanesulfonate [extracellular space] <=> Butanesulfonate [periplasm]
   Genes: WP_024832950.1

9. Butyrate transport via diffusion (extracellular to periplasm)
   Butyrate (n-C4:0) [extracellular space] <=> Butyrate (n-C4:0) [periplasm]
   Genes: WP_024832950.1

10. Calcium (Ca+2) transport via diffusion (extracellular to periplasm), EC 3.6.3.8
   Calcium [extracellular space] <=> Calcium [periplasm]
   Genes: WP_024832950.1

11. Cadmium (Cd+2) transport via diffusion (extracellular to periplasm)
   Cadmium [extracellular space] <=> Cadmium [periplasm]
   Genes: WP_024832950.1

12. Chloride (Cl-1) transport via diffusion (extracellular to periplasm)
   Chloride [extracellular space] <=> Chloride [periplasm]
   Genes: WP_024832950.1

13. CO2 transport via diffusion (extracellular to periplasm)
   CO2 [extracellular space] <=> CO2 [periplasm]
   Genes: WP_024832950.1

14. Cobalt (Co+2) transport via diffusion (extracellular to periplasm)
   Co2+ [extracellular space] <=> Co2+ [periplasm]
   Genes: WP_024832950.1

15. Copper (Cu+2) transport via diffusion (extracellular to periplasm)
   Cu2+ [extracellular space] <=> Cu2+ [periplasm]
   Genes: WP_024832950.1

16. L-cysteine transport via diffusion (extracellular to periplasm)
   L-Cysteine [extracellular space] <=> L-Cysteine [periplasm]

17. D-Alanine transport via diffusion (extracellular to periplasm)
   D-Alanine [extracellular space] <=> D-Alanine [periplasm]

18. Decanoate transport via diffusion (extracellular to periplasm)
   Decanoate (n-C10:0) [extracellular space] <=> Decanoate (n-C10:0) [periplasm]

19. Ethanesulfonate transport via diffusion (extracellular to periplasm)
   Ethanesulfonate [extracellular space] <=> Ethanesulfonate [periplasm]
   Genes: WP_024832950.1

20. Ethanol transport via diffusion (extracellular to periplasm)
   Ethanol [extracellular space] <=> Ethanol [periplasm]
   Genes: WP_024832950.1

21. Iron (II) transport via diffusion (extracellular to periplasm)
   Fe2+ [extracellular space] <=> Fe2+ [periplasm]
   Genes: WP_024832950.1

22. Iron (III) transport via diffusion (extracellular to periplasm)
   Fe3+ [extracellular space] <=> Fe3+ [periplasm]
   Genes: WP_024832950.1

23. Formate transport via diffusion (extracellular to periplasm)
   Formate [extracellular space] <=> Formate [periplasm]
   Genes: WP_024832950.1

24. Glycero-3-phosphoethanolamine transport via diffusion (extracellular to periplasm)
   Sn-Glycero-3-phosphoethanolamine [extracellular space] <=> Sn-Glycero-3-phosphoethanolamine [periplasm]

25. Glycerophoglycerol transport via diffusion (extracellular to periplasm)
   Glycerophosphoglycerol [extracellular space] <=> Glycerophosphoglycerol [periplasm]

26. D-glucuronat transport via diffusion (extracellular to periplasm)
   D-Glucuronate [extracellular space] <=> D-Glucuronate [periplasm]
   Genes: WP_024832950.1

27. Glyceraldehyde transport via diffusion (extracellular to periplasm)
   D-Glyceraldehyde [extracellular space] <=> D-Glyceraldehyde [periplasm]

28. Glycerol transport via diffusion (extracellular to periplasm)
   Glycerol [extracellular space] <=> Glycerol [periplasm]
   Genes: WP_024832950.1

29. H2O transport via diffusion (extracellular to periplasm)
   H2O [extracellular space] <=> H2O [periplasm]
   Genes: WP_024832950.1 (can also be spontaneous)

30. Hydrogen transport via diffusion (extracellular to periplasm)
   H2 [extracellular space] <=> H2 [periplasm]
   Genes: WP_024832950.1

31. Proton transport via diffusion (extracellular to periplasm)
   H+ [extracellular space] <=> H+ [periplasm]
   Genes: WP_024832950.1

32. Hexanoate transport via diffusion (extracellular to periplasm)
   Hexanoate (n-C6:0) [extracellular space] <=> Hexanoate (n-C6:0) [periplasm]

33. Hypoxanthine transport via diffusion (extracellular to periplasm)
   Hypoxanthine [extracellular space] <=> Hypoxanthine [periplasm]
   Genes: WP_024832950.1

34. L-isoleucine transport via diffusion (extracellular to periplasm)
   L-Isoleucine [extracellular space] <=> L-Isoleucine [periplasm]
   Genes: WP_024832950.1

35. Isethionate transport via diffusion (extracellular to periplasm)
   Isethionic acid [extracellular space] <=> Isethionic acid [periplasm]
   Genes: WP_024832950.1

36. Potassium transport via diffusion (extracellular to periplasm)
   Potassium [extracellular space] <=> Potassium [periplasm]
   Genes: WP_024832950.1

37. Lactose transport via diffusion (extracellular to periplasm)
   Lactose [extracellular space] <=> Lactose [periplasm]

38. L-leucine transport via diffusion (extracellular to periplasm)
   L-Leucine [extracellular space] <=> L-Leucine [periplasm]
   Genes: WP_024832950.1

39. L-lysine transport via diffusion (extracellular to periplasm)
   L-Lysine [extracellular space] <=> L-Lysine [periplasm]
   Genes: WP_024832950.1

40. Methanol transport via diffusion (extracellular to periplasm)
   Methanol [extracellular space] <=> Methanol [periplasm]
   Genes: WP_024832950.1

41. Magnesium (Mg+2) transport via diffusion (extracellular to periplasm)
   Magnesium [extracellular space] <=> Magnesium [periplasm]
   Genes: WP_024832950.1

42. Manganese (Mn+2) transport via diffusion (extracellular to periplasm)
   Mn2+ [extracellular space] <=> Mn2+ [periplasm]
   Genes: WP_024832950.1

43. Molybdate transport via diffusion (extracellular to periplasm)
   Molybdate [extracellular space] <=> Molybdate [periplasm]
   Genes: WP_024832950.1

44. Sodium transport via diffusion (extracellular to periplasm)
   Sodium [extracellular space] <=> Sodium [periplasm]
   Genes: WP_024832950.1

45. Ammonia transport via diffusion (extracellular to periplasm)
   Ammonium [extracellular space] <=> Ammonium [periplasm]
   Genes: WP_024832950.1 (can also be spontaneous)

46. Nickel transport via diffusion (extracellular to periplasm)
   Nickel [extracellular space] <=> Nickel [periplasm]
   Genes: WP_024832950.1

47. Nitrite transport via diffusion (extracellular to periplasm)
   Nitrite [extracellular space] <=> Nitrite [periplasm]
   Genes: WP_024832950.1

48. Nitrate transport via diffusion (extracellular to periplasm)
   Nitrate [extracellular space] <=> Nitrate [periplasm]
   Genes: WP_024832950.1

49. Octanoate transport via diffusion (extracellular to periplasm)
   Octanoate (n-C8:0) [extracellular space] <=> Octanoate (n-C8:0) [periplasm]

50. Phosphate transport via diffusion (extracellular to periplasm)
   Phosphate [extracellular space] <=> Phosphate [periplasm]
   Genes: WP_024832950.1

51. Propionate transport via diffusion
   Propionate (n-C3:0) [extracellular space] <=> Propionate (n-C3:0) [periplasm]
   Genes: WP_024832950.1

52. L-proline transport via diffusion (extracellular to periplasm)
   L-Proline [extracellular space] <=> L-Proline [periplasm]

53. Putrescine transport via diffusion (extracellular to periplasm)
   Putrescine [extracellular space] <=> Putrescine [periplasm]

54. Pyruvate transport via diffusion (extracellular to periplasm)
   Pyruvate [extracellular space] <=> Pyruvate [periplasm]
   Genes: WP_024832950.1

55. Ribose transport via diffusion (extracellular to periplasm)
   D-Ribose [extracellular space] <=> D-Ribose [periplasm]

56. Sulfite transport via diffusion (extracellular to periplasm)
   Sulfite [extracellular space] <=> Sulfite [periplasm]
   Genes: WP_024832950.1

57. Sulfate transport via diffusion (extracellular to periplasm)
   Sulfate [extracellular space] <=> Sulfate [periplasm]
   Genes: WP_024832950.1

58. Sulfoaceate transport via diffusion (extracellular to periplasm)
   Sulfoacetate [extracellular space] <=> Sulfoacetate [periplasm]
   Genes: WP_024832950.1

59. Taurine transport via diffusion (extracellular to periplasm)
   Taurine [extracellular space] <=> Taurine [periplasm]
   Genes: WP_024832950.1

60. Thiosulfate transport via diffusion (extracellular to periplasm)
   Thiosulfate [extracellular space] <=> Thiosulfate [periplasm]
   Genes: WP_024832950.1

61. Uracil transport via diffusion (extracellular to periplasm)
   Uracil [extracellular space] <=> Uracil [periplasm]

62. L-valine transport via diffusion (extracellular to periplasm)
   L-Valine [extracellular space] <=> L-Valine [periplasm]
   Genes: WP_024832950.1

63. L-xylulose transport via diffusion (extracellular to periplasm)
   L-Xylulose [extracellular space] <=> L-Xylulose [periplasm]

64. Zinc (Zn+2) transport via diffusion (extracellular to periplasm)
   Zinc [extracellular space] <=> Zinc [periplasm]
   Genes: WP_024832950.1